Amino sugar and nucleotide sugar metabolism - Bacillus pacificus
KEGG pathway bpac00520
Organism: Bacillus pacificus (Prokaryotes > Bacteria > Bacilli > Bacillus)
Projected from a reference pathway through KEGG orthologs, so not all of it need apply to this organism.
Only part of this genome's gene assignments is listed here.
Class: Metabolism > Glycan biosynthesis and metabolism

UDP-MurNAc biosynthesis, Fru-6P => UDP-MurNAc (module M00995, complete in this genome):
(1) D-Fructose 6-phosphate => D-Glucosamine 6-phosphate. L-Glutamine + D-Fructose 6-phosphate <=> L-Glutamate + D-Glucosamine 6-phosphate (R00768, EC 2.6.1.16). Catalysed by glutamine---fructose-6-phosphate transaminase (isomerizing): glmS (LMD38_25305).
(2) D-Glucosamine 6-phosphate <=> alpha-D-Glucosamine 1-phosphate. alpha-D-Glucosamine 1-phosphate <=> D-Glucosamine 6-phosphate (R02060, EC 5.4.2.10). Catalysed by phosphoglucosamine mutase: glmM (LMD38_25315).
(3) alpha-D-Glucosamine 1-phosphate => N-Acetyl-alpha-D-glucosamine 1-phosphate. Acetyl-CoA + alpha-D-Glucosamine 1-phosphate <=> CoA + N-Acetyl-alpha-D-glucosamine 1-phosphate (R05332, EC 2.3.1.157). Catalysed by bifunctional UDP-N-acetylglucosamine pyrophosphorylase / glucosamine-1-phosphate N-acetyltransferase: glmU (LMD38_25995).
(4) N-Acetyl-alpha-D-glucosamine 1-phosphate => UDP-N-acetyl-alpha-D-glucosamine. UTP + N-Acetyl-alpha-D-glucosamine 1-phosphate <=> Diphosphate + UDP-N-acetyl-alpha-D-glucosamine (R00416, EC 2.7.7.23). Catalysed by bifunctional UDP-N-acetylglucosamine pyrophosphorylase / glucosamine-1-phosphate N-acetyltransferase: glmU.
(5) UDP-N-acetyl-alpha-D-glucosamine => UDP-N-acetyl-3-(1-carboxyvinyl)-D-glucosamine. Phosphoenolpyruvate + UDP-N-acetyl-alpha-D-glucosamine <=> UDP-N-acetyl-3-(1-carboxyvinyl)-D-glucosamine + Orthophosphate (R00660, EC 2.5.1.7). Catalysed by UDP-N-acetylglucosamine 1-carboxyvinyltransferase: murA (LMD38_00150), murA (LMD38_00395).
(6) UDP-N-acetyl-3-(1-carboxyvinyl)-D-glucosamine => UDP-N-acetylmuramate. UDP-N-acetylmuramate + NAD+ <=> UDP-N-acetyl-3-(1-carboxyvinyl)-D-glucosamine + NADH + H+ (R03191, EC 1.3.1.98). Catalysed by UDP-N-acetylmuramate dehydrogenase: LMD38_01460, murB (LMD38_07580). Alternatively: UDP-N-acetylmuramate + NADP+ <=> UDP-N-acetyl-3-(1-carboxyvinyl)-D-glucosamine + NADPH + H+ (R03192, EC 1.3.1.98). Catalysed by UDP-N-acetylmuramate dehydrogenase: LMD38_01460, murB.

UDP-Glc biosynthesis, Glc => UDP-Glc (module M00549, complete in this genome):
(1) alpha-D-Glucose => alpha-D-Glucose 6-phosphate. ATP + alpha-D-Glucose <=> ADP + alpha-D-Glucose 6-phosphate (R01786, EC 2.7.1.2). Catalysed by glucokinase: glcK (LMD38_05665), LMD38_16575, LMD38_17485.
(2) alpha-D-Glucose 6-phosphate <=> D-Glucose 1-phosphate. D-Glucose 1-phosphate <=> alpha-D-Glucose 6-phosphate (R00959, EC 5.4.2.2). Catalysed by phosphoglucomutase: LMD38_00555, LMD38_02245.
(3) D-Glucose 1-phosphate <=> UDP-glucose. UTP + D-Glucose 1-phosphate <=> Diphosphate + UDP-glucose (R00289, EC 2.7.7.9). Catalysed by UTP--glucose-1-phosphate uridylyltransferase: galU (LMD38_00465), galU (LMD38_02250).

GDP-Man biosynthesis, Fru-6P => GDP-Man (module M01000, complete in this genome):
(1) D-Fructose 6-phosphate <=> D-Mannose 6-phosphate. D-Mannose 6-phosphate <=> D-Fructose 6-phosphate (R00772, EC 5.3.1.8). Catalysed by mannose-6-phosphate isomerase: manA (LMD38_00500), manA (LMD38_00570).
(2) D-Mannose 6-phosphate <=> D-Mannose 1-phosphate (R01818, EC 5.4.2.8). Catalysed by mannose-1-phosphate guanylyltransferase / phosphomannomutase: LMD38_05645.
(3) D-Mannose 1-phosphate <=> GDP-mannose. GTP + D-Mannose 1-phosphate <=> Diphosphate + GDP-mannose (R00885, EC 2.7.7.13). Catalysed by mannose-1-phosphate guanylyltransferase: LMD38_00495; mannose-1-phosphate guanylyltransferase / phosphomannomutase: LMD38_05645.

Further reactions:
* 1,6-Anhydro-N-acetyl-beta-muramate => N-Acetylmuramic acid 6-phosphate. ATP + 1,6-Anhydro-N-acetyl-beta-muramate + H2O <=> ADP + N-Acetylmuramic acid 6-phosphate (R12755, EC 2.7.1.170). Catalysed by anhydro-N-acetylmuramic acid kinase: LMD38_14570.
* UDP-glucose => UDP-glucuronate. UDP-glucose + H2O + 2 NAD+ <=> UDP-glucuronate + 2 NADH + 2 H+ (R00286, EC 1.1.1.22). Catalysed by UDPglucose 6-dehydrogenase: LMD38_00895.
* alpha-D-Galactose 1-phosphate <=> UDP-alpha-D-galactose. UDP-glucose + alpha-D-Galactose 1-phosphate <=> D-Glucose 1-phosphate + UDP-alpha-D-galactose (R00955, EC 2.7.7.12). Catalysed by UDPglucose--hexose-1-phosphate uridylyltransferase: galT (LMD38_16545).
* UDP-glucose <=> UDP-alpha-D-galactose (R00291, EC 5.1.3.2). Catalysed by UDP-glucose 4-epimerase: galE (LMD38_00545), galE (LMD38_00550), LMD38_24550, galE (LMD38_26555).
* D-Glucosamine 6-phosphate => D-Fructose 6-phosphate. D-Glucosamine 6-phosphate + H2O <=> D-Fructose 6-phosphate + Ammonia (R00765, EC 3.5.99.6). Catalysed by glucosamine-6-phosphate deaminase: nagB (LMD38_06815).
* UDP-N-acetyl-alpha-D-glucosamine <=> UDP-N-acetyl-D-mannosamine (R00420, EC 5.1.3.14). Catalysed by UDP-N-acetylglucosamine 2-epimerase (non-hydrolysing): wecB (LMD38_00900).
* Chitin => N-Acetyl-D-glucosamine. Chitin + H2O <=> N-Acetyl-D-glucosamine + Chitin (R01206, EC 3.2.1.14). Catalysed by chitinase: LMD38_08515, LMD38_23925.
* N-Acetyl-D-glucosamine 6-phosphate => D-Glucosamine 6-phosphate. N-Acetyl-D-glucosamine 6-phosphate + H2O <=> D-Glucosamine 6-phosphate + Acetate (R02059, EC 3.5.1.25). Catalysed by N-acetylglucosamine-6-phosphate deacetylase: nagA (LMD38_06810), nagA (LMD38_16565), nagA (LMD38_17500).
* N-Acetyl-D-glucosamine => N-Acetyl-D-glucosamine 6-phosphate. Protein N(pi)-phospho-L-histidine + N-Acetyl-D-glucosamine <=> Protein histidine + N-Acetyl-D-glucosamine 6-phosphate (R05199, EC 2.7.1.193). Catalysed by N-acetylglucosamine PTS system EIICBA or EIICB component: nagE (LMD38_23645).
* Chitin => Chitobiose. Chitin + H2O <=> Chitobiose + Chitin (R02334, EC 3.2.1.14). Catalysed by chitinase: LMD38_08515, LMD38_23925.
* N-Acetylmuramic acid 6-phosphate <=> N-Acetyl-D-glucosamine 6-phosphate. (R)-Lactate + N-Acetyl-D-glucosamine 6-phosphate <=> N-Acetylmuramic acid 6-phosphate + H2O (R08555, EC 4.2.1.126). Catalysed by N-acetylmuramic acid 6-phosphate etherase: murQ (LMD38_21860).
* alpha-D-Glucose 6-phosphate <=> beta-D-Fructose 6-phosphate (R02740, EC 5.3.1.9). Catalysed by glucose-6-phosphate isomerase: LMD38_02350.
* alpha-D-Glucose 6-phosphate <=> D-Fructose 6-phosphate (R13199, EC 5.3.1.9). Catalysed by glucose-6-phosphate isomerase: LMD38_02350.
* D-Glucose 1-phosphate <=> ADP-glucose. ATP + D-Glucose 1-phosphate <=> Diphosphate + ADP-glucose (R00948, EC 2.7.7.27). Catalysed by glucose-1-phosphate adenylyltransferase: glgC (LMD38_02520), glgD (LMD38_02525).
* D-Glucose 1-phosphate <=> CDP-glucose. CTP + D-Glucose 1-phosphate <=> Diphosphate + CDP-glucose (R00956, EC 2.7.7.33). Catalysed by glucose-1-phosphate cytidylyltransferase: rfbF (LMD38_10170).
* D-Glucose 1-phosphate => dTDP-glucose. dTTP + D-Glucose 1-phosphate <=> Diphosphate + dTDP-glucose (R02328, EC 2.7.7.24). Catalysed by glucose-1-phosphate thymidylyltransferase: LMD38_20320.
* D-Fructose => D-Fructose 6-phosphate. ATP + D-Fructose <=> ADP + D-Fructose 6-phosphate (R00760, EC 2.7.1.4). Catalysed by fructokinase: LMD38_28005.
* D-Glucose => alpha-D-Glucose 6-phosphate. Protein N(pi)-phospho-L-histidine + D-Glucose <=> Protein histidine + alpha-D-Glucose 6-phosphate (R02738, EC 2.7.1.199). Catalysed by glucose PTS system EIICBA or EIICB component: ptsG (LMD38_06835).

Modules complete in this genome:
* UDP-Glc biosynthesis, Glc => UDP-Glc (M00549)
* UDP-GlcNAc biosynthesis, prokaryotes, Fru-6P => UDP-GlcNAc (M00909)
* UDP-MurNAc biosynthesis, Fru-6P => UDP-MurNAc (M00995)
* GDP-Man biosynthesis, Fru-6P => GDP-Man (M01000)
